L-serine biosynthesis in Candidatus Pantoea varia

Class: Amino-acid biosynthesis. Proteins placed by automatic annotation (unreviewed entries).

Sub-pathway: L-serine from 3-phospho-D-glycerate
Step 1 of 3: phosphoglycerate dehydrogenase (EC 1.1.1.95); 2-oxoglutarate reductase (EC 1.1.1.399). Genes: SAMN05428971_3479 (A0A1I5FZ56)
  (2R)-3-phosphoglycerate + NAD(+) = 3-phosphooxypyruvate + NADH + H(+) [RHEA:12641]
  (R)-2-hydroxyglutarate + NAD(+) = 2-oxoglutarate + NADH + H(+) [RHEA:49612]
Step 2 of 3: phosphoserine transaminase (EC 2.6.1.52). Genes: serC (SAMN05428971_1687, A0A1I4ZMM5)
  O-phospho-L-serine + 2-oxoglutarate = 3-phosphooxypyruvate + L-glutamate [RHEA:14329]
  4-(phosphooxy)-L-threonine + 2-oxoglutarate = (R)-3-hydroxy-2-oxo-4-phosphooxybutanoate + L-glutamate [RHEA:16573]
Step 3 of 3: phosphoserine phosphatase (EC 3.1.3.3). Genes: SAMN05428971_2514 (A0A1I5CY53)
  O-phospho-D-serine + H2O = D-serine + phosphate [RHEA:24873]
  O-phospho-L-serine + H2O = L-serine + phosphate [RHEA:21208]
